Path2Models BMID000000141315: Ubiquinone and other terpenoid-quinone biosynthesis
Organism: Trichomonas vaginalis G3
3 reactions and 6 genes.
The model assigns no subsystems; reactions are grouped by the KEGG pathway of their KEGG reaction, so a group may be only a fragment of its pathway. Arrows are two-way because the pipeline did not curate directions.

- H(+) + NADH(2-) + Menaquinone <=> NAD(+) + Menaquinol in the intracellular. NADH:menaquinone oxidoreductase (EC 1.6.5.2), encoded by TVAG_293430.
- H(+) + NADH(2-) + Phylloquinone <=> phyllohydroquinone + NAD(+) in the intracellular. NADH:phylloquinone oxidoreductase (EC 1.6.5.2), encoded by TVAG_293430.
- 2-oxoglutarate + L-tyrosine zwitterion <=> 3-(4-hydroxyphenyl)pyruvate + L-glutamate in the intracellular. L-tyrosine:2-oxoglutarate aminotransferase (EC 2.6.1.1, 2.6.1.5, 2.6.1.57, 2.6.1.9), encoded by TVAG_020800 or TVAG_268020 or TVAG_419720 or TVAG_430210 or TVAG_431780.

Genes: TVAG_293430, TVAG_020800, TVAG_268020, TVAG_419720, TVAG_430210, TVAG_431780